FMN biosynthesis in Allotamlana fucoidanivorans

Class: Cofactor biosynthesis. Proteins placed by automatic annotation (unreviewed entries).

Sub-pathway: FMN from riboflavin (ATP route)
Step 1 of 1: riboflavin kinase (EC 2.7.1.26); FAD synthase (EC 2.7.7.2). Genes: FGF67_08865 (A0A5C4SLT5)
  riboflavin + ATP = FMN + ADP + H(+) [RHEA:14357]
  FMN + ATP + H(+) = FAD + diphosphate [RHEA:17237]
